Organism: Oryza sativa ssp. indica
Source: MapMan bin assignment (PLAZA 5.0)

Genes assigned to this bin (1):
- OsR498G0102620800.01

MapMan bin: Carbohydrate metabolism > oxidative pentose phosphate pathway > non-oxidative phase > transaldolase
Identifier: 3.9.2.4
Parent bin: Carbohydrate metabolism > oxidative pentose phosphate pathway > non-oxidative phase
